L-arginine biosynthesis in Porphyromonas gingivicanis

Class: Amino-acid biosynthesis. Proteins placed by automatic annotation (unreviewed entries).

Sub-pathway: carbamoyl phosphate from bicarbonate
Step 1 of 1: carbamoyl-phosphate synthase (glutamine-hydrolyzing) (EC 6.3.5.5). Genes: carA (HQ36_00485, A0A0A2G993)
  hydrogencarbonate + L-glutamine + 2 ATP + H2O = carbamoyl phosphate + L-glutamate + 2 ADP + phosphate + 2 H(+) [RHEA:18633]
  L-glutamine + H2O = L-glutamate + NH4(+) [RHEA:15889]

Not placed at a step:
Other members. Genes: argR (HQ36_02440, A0A0A2G5I0)
